Organism: Cronobacter turicensis z3032. Proteins placed by automatic annotation (unreviewed entries).

Member: preQ1 synthase (EC 1.7.1.13). Genes: queF (Ctu_33510, C9XZ51)
  7-aminomethyl-7-carbaguanine + 2 NADP(+) = 7-cyano-7-carbaguanine + 2 NADPH + 3 H(+) [RHEA:13409]
Member: tRNA-guanosine(34) preQ1 transglycosylase (EC 2.4.2.29). Genes: tgt (Ctu_09840, C9XX69)
  7-aminomethyl-7-carbaguanine + guanosine(34) in tRNA = 7-aminomethyl-7-carbaguanosine(34) in tRNA + guanine [RHEA:24104]
Member: S-adenosylmethionine:tRNA ribosyltransferase-isomerase (EC 2.4.99.17). Genes: queA (Ctu_09830, C9XX68)
  7-aminomethyl-7-carbaguanosine(34) in tRNA + S-adenosyl-L-methionine = epoxyqueuosine(34) in tRNA + adenine + L-methionine + 2 H(+) [RHEA:32155]
Member: epoxyqueuosine reductase (EC 1.17.99.6). Genes: yjeS (Ctu_36940, C9Y183), queH (Ctu_17810, C9Y1U1)
  epoxyqueuosine(34) in tRNA + AH2 = queuosine(34) in tRNA + A + H2O [RHEA:32159]

Pathway: tRNA-queuosine biosynthesis (trna modification) in Cronobacter turicensis z3032.
